23S rRNA modification in Simonsiella muelleri ATCC 29453

Genome GCF_002951835.1 (Betaproteobacteria); 8 of 12 orthologous groups present.

- RlmE, 23S rRNA U2552 (ribose-2'-O)-methylase RlmE/FtsJ (COG0293; EC 2.1.1.166): BWP33_RS01805 (WP_040628454.1, 206 aa)
  uridine(2552) in 23S rRNA + S-adenosyl-L-methionine = 2'-O-methyluridine(2552) in 23S rRNA + S-adenosyl-L-homocysteine + H(+)
- RlmH, 23S rRNA pseudoU1915 N3-methylase RlmH (COG1576; EC 2.1.1.177): BWP33_RS00020 (WP_002642729.1, 156 aa)
  pseudouridine(1915) in 23S rRNA + S-adenosyl-L-methionine = N(3)-methylpseudouridine(1915) in 23S rRNA + S-adenosyl-L-homocysteine + H(+)
- RlmJ, 23S rRNA A2030 N6-methylase RlmJ (COG2961; EC 2.1.1.266): BWP33_RS01820 (WP_002641074.1, 281 aa)
  adenosine(2030) in 23S rRNA + S-adenosyl-L-methionine = N(6)-methyladenosine(2030) in 23S rRNA + S-adenosyl-L-homocysteine + H(+)
- RlmK, 23S rRNA G2069 N7-methylase RlmK or C1962 C5-methylase RlmI (COG1092; EC 2.1.1.264): BWP33_RS03530 (WP_002642885.1, 316 aa)
  guanosine(2069) in 23S rRNA + S-adenosyl-L-methionine = N(2)-methylguanosine(2069) in 23S rRNA + S-adenosyl-L-homocysteine + H(+)
- RlmL, 23S rRNA G2445 N2-methylase RlmL (COG0116; EC 2.1.1.173): BWP33_RS10195 (WP_002641400.1, 382 aa)
  guanosine(2445) in 23S rRNA + S-adenosyl-L-methionine = N(2)-methylguanosine(2445) in 23S rRNA + S-adenosyl-L-homocysteine + H(+)
- RlmN, 23S rRNA A2503 and tRNA A37 adenine C2-methylase RlmN (COG0820; EC 2.1.1.192): BWP33_RS08010 (WP_040629075.1, 363 aa)
  (1) adenosine(2503) in 23S rRNA + 2 reduced [2Fe-2S]-[ferredoxin] + 2 S-adenosyl-L-methionine = 2-methyladenosine(2503) in 23S rRNA + 5'-deoxyadenosine + L-methionine + 2 oxidized [2Fe-2S]-[ferredoxin] + S-adenosyl-L-homocysteine. (2) adenosine(37) in tRNA + 2 reduced [2Fe-2S]-[ferredoxin] + 2 S-adenosyl-L-methionine = 2-methyladenosine(37) in tRNA + 5'-deoxyadenosine + L-methionine + 2 oxidized [2Fe-2S]-[ferredoxin] + S-adenosyl-L-homocysteine
- RlhA, 23S rRNA C2501 and tRNA U34 5'-hydroxylation protein RlhA/YrrN/YrrO (COG0826): BWP33_RS00930 (WP_002641243.1, 456 aa)
- RluA, 23S rRNA- or tRNA-specific pseudouridine synthase RluA (COG0564; EC 5.4.99.28;EC 5.4.99.29): BWP33_RS01315 (WP_002641168.1, 328 aa), BWP33_RS06650 (WP_002642556.1, 372 aa), BWP33_RS09175 (WP_002641604.1, 306 aa)
  uridine(32) in tRNA = pseudouridine(32) in tRNA; uridine(746) in 23S rRNA = pseudouridine(746) in 23S rRNA
Not found in this genome: RlmF (COG3129), RlmM (COG2933), MrnC (COG1939), YhaM (COG3481)
